Organism: Mycobacterium hiberniae. Proteins placed by automatic annotation (unreviewed entries).

Member: glycerol-3-phosphate dehydrogenase [NAD(P)(+)] (EC 1.1.1.94); glycerol-3-phosphate dehydrogenase (NAD(+)) (EC 1.1.1.8). Genes: gpsA2 (MHIB_00590, A0A7I7WYQ2), gpsA (MHIB_21170, A0A7I7X1J9)
  sn-glycerol 3-phosphate + NAD(+) = dihydroxyacetone phosphate + NADH + H(+) [RHEA:11092]
  sn-glycerol 3-phosphate + NADP(+) = dihydroxyacetone phosphate + NADPH + H(+) [RHEA:11096]

Pathway: glycerophospholipid metabolism (membrane lipid metabolism) in Mycobacterium hiberniae.
